Alternate Carbon Metabolism in Legionella pneumophila subsp pneumophila str Philadelphia 1
Subsystem of EMBL GEMs Legionella pneumophila subsp pneumophila str Philadelphia 1, a genome-scale metabolic model of Legionella pneumophila subsp pneumophila str Philadelphia 1. It holds 37 reactions and 29 genes.
The model file names no subsystems; reactions are grouped by the subsystem or pathway that their identifiers have in BiGG, VMH, KEGG or MetaCyc, so a group may be only a fragment of its pathway.

1. Arabinose-5-phosphate isomerase, EC 5.3.1.13
   D-Ribulose 5-phosphate <-> D-Arabinose 5-phosphate  (cytosol)
   Genes: YP_094875.1

2. Acetyl-CoA:acetoacetyl-CoA transferase, EC 2.8.3.8
   Acetoacetate + Acetyl-CoA -> Acetoacetyl-CoA + Acetate  (cytosol)

3. N-acetylmuramate 6-phosphate hydrolase, EC 4.2.1.126
   N-acetylmuramate 6-phosphate + H2O -> N-Acetyl-D-glucosamine 6-phosphate + D-Lactate  (cytosol)

4. N-Acetylneuraminate lyase, EC 4.1.3.3
   N-Acetylneuraminate -> N-Acetyl-D-mannosamine + Pyruvate  (cytosol)

5. Methylisocitrate lyase, EC 4.1.3.30
   Methylisocitrate <-> Pyruvate + Succinate  (cytosol)
   Genes: YP_094107.1

6. Alcohol dehydrogenase (methanol), EC 1.1.1.244
   Methanol + NAD+ <-> Formaldehyde + H+ + NADH  (cytosol)

7. Alcohol dehydrogenase (glycerol), EC 1.1.1.72
   D-Glyceraldehyde + H+ + NADH <-> Glycerol + NAD+  (cytosol)
   Genes: YP_096262.1

8. Glycerol kinase, EC 2.7.1.30
   ATP + Glycerol -> ADP + Glycerol 3-phosphate + H+  (cytosol)
   Genes: YP_095443.1

9. Glycerol-3-phosphate dehydrogenase (NADP), EC 1.1.1.94
   Glycerol 3-phosphate + NADP+ <-> Dihydroxyacetone phosphate + H+ + NADPH  (cytosol)
   Genes: YP_096318.1

10. Alcohol dehydrogenase (butanol), EC 1.1.1, 1.1.1.-
   NAD+ + Butanol <-> Butanal + H+ + NADH  (cytosol)
   Genes: YP_096262.1

11. Allantoate amidohydrolase, EC 3.5.3.9
   Allantoate + 2 H+ + 2 H2O -> CO2 + 2 Ammonium + (-)-Ureidoglycolate  (cytosol)

12. L-fucose isomerase, EC 5.3.1.3
   D Arabinose <-> D-Ribulose  (cytosol)
   Genes: YP_095831.1

13. 3,5-cyclic-nucleotide phosphodiesterase
   H2O + Cyclic diguanosine monophosphate -> H+ + 5-Phosphoguanylyl(3->5)guanosine  (cytosol)
   Genes: YP_094167.1 or YP_094210.1 or YP_094331.1 or YP_094925.1 or YP_095322.1 or YP_095386.1

14. Formyl-CoA Transferase, EC 2.8.3.16
   Formyl-CoA + Oxalate <-> Formate + Oxalyl-CoA  (cytosol)
   Genes: YP_094242.1

15. Glycerol-2-phosphate phosphatase, EC 3.1.3.19
   Glycerol 2-phosphate + H2O -> Glycerol + Phosphate  (cytosol)
   Genes: YP_095774.1

16. Hydroxypyruvate isomerase, EC 5.3.1.22
   Hydroxypyruvate <-> 2-Hydroxy-3-oxopropanoate  (cytosol)

17. Tartronate semialdehyde reductase, EC 1.1.1.60
   2-Hydroxy-3-oxopropanoate + H+ + NADH <-> (R)-Glycerate + NAD+  (cytosol)

18. Hydroxypyruvate reductase (NADH), EC 1.1.1.81
   H+ + Hydroxypyruvate + NADH -> (R)-Glycerate + NAD+  (cytosol)
   Genes: YP_096684.1

19. Ketoinositol reductase
   Myo-Inositol + NADP+ <-> H+ + NADPH + 2-Inosose  (cytosol)
   Genes: YP_095679.1

20. Lactaldehyde dehydrogenase, EC 1.2.1.22
   H2O + L-Lactaldehyde + NAD+ -> 2 H+ + L-Lactate + NADH  (cytosol)
   Genes: YP_096263.1

21. Lacaldehyde reductase (S-propane-1,2-diol forming), EC 1.1.1.77
   H+ + L-Lactaldehyde + NADH <-> (S)-Propane-1,2-diol + NAD+  (cytosol)
   Genes: YP_096262.1

22. Methylmalonyl-CoA decarboxylase, EC 4.1.1.9
   H+ + (S)-Methylmalonyl-CoA -> CO2 + Propanoyl-CoA  (cytosol)

23. 2-methylcitrate synthase, EC 2.3.3.5
   H2O + Oxaloacetate + Propanoyl-CoA -> 2-Methylcitrate + CoA + H+  (cytosol)
   Genes: YP_095559.1

24. 2-methylcitrate dehydratase, EC 4.2.1.79
   2-Methylcitrate -> Cis-2-Methylaconitate + H2O  (cytosol)
   Genes: YP_095558.1

25. 2-methylisocitrate dehydratase, EC 4.2.1.99
   Cis-2-Methylaconitate + H2O <-> Methylisocitrate  (cytosol)
   Genes: YP_095717.1

26. Phosphate acetyltransferase, EC 2.3.1.8
   Phosphate + Propanoyl-CoA -> CoA + Propanoyl phosphate  (cytosol)

27. Propionate kinase, EC 2.7.2.15
   ADP + Propanoyl phosphate <-> ATP + Propionate (n-C3:0)  (cytosol)
   Genes: YP_096274.1

28. Acetate-CoA ligase (ADP-forming), EC 6.2.1.13
   ATP + CoA + Propionate (n-C3:0) -> ADP + Phosphate + Propanoyl-CoA  (cytosol)
   Genes: YP_094181.1

29. Phosphoglucomutase, EC 5.4.2.5
   D-Glucose 1-phosphate <-> D-Glucose 6-phosphate  (cytosol)
   Genes: YP_095125.1

30. Phosphomannomutase, EC 5.4.2.8
   D-Mannose 1-phosphate <-> D-Mannose 6-phosphate  (cytosol)
   Genes: YP_096493.1

31. Mannose-6-phosphate isomerase, EC 5.3.1.8
   D-Mannose 6-phosphate <-> D-Fructose 6-phosphate  (cytosol)

32. Phosphopentomutase, EC 5.4.2, 5.4.2.2, 5.4.2.7
   Alpha-D-Ribose 1-phosphate <-> Alpha-D-Ribose 5-phosphate  (cytosol)
   Genes: YP_094675.1

33. Phosphopentomutase 2 (deoxyribose), EC 5.4.2.7
   2-Deoxy-D-ribose 1-phosphate <-> 2-Deoxy-D-ribose 5-phosphate  (cytosol)
   Genes: YP_094675.1

34. Deoxyribose-phosphate aldolase, EC 4.1.2.4
   2-Deoxy-D-ribose 5-phosphate -> Acetaldehyde + Glyceraldehyde 3-phosphate  (cytosol)
   Genes: YP_095462.1

35. Aldehyde dehydrogenase (acetaldehyde, NAD), EC 1.2.1.5
   Acetaldehyde + H2O + NAD+ -> Acetate + 2 H+ + NADH  (cytosol)
   Genes: YP_095380.1 or YP_096263.1

36. UDPglucose 4-epimerase, EC 5.1.3.2
   UDPglucose <-> UDPgalactose  (cytosol)
   Genes: YP_094797.1 or YP_095000.1

37. 3-methyl-2-oxopentanoate dehydrogenase (ferredoxin)
   (S)-3-Methyl-2-oxopentanoate + CoA + Ferredoxin (oxidized form 4:2) <-> CO2 + H+ + 2-Methylbutanoyl-CoA + Ferredoxin (reduced form 4:2)  (cytosol)